# Citrate cycle (TCA cycle) - Candidatus Sodalis pierantonii
KEGG pathway pes00020
Organism: Candidatus Sodalis pierantonii (Prokaryotes > Bacteria > Enterobacteria > Sodalis)
Genes are placed on KEGG's reference pathway by orthology. The organism may not use every step.
Class: Metabolism > Carbohydrate metabolism

Citrate cycle, second carbon oxidation, 2-oxoglutarate => oxaloacetate (module M00011, complete in this genome)
Step 1: 2-Oxoglutarate + Enzyme N6-(lipoyl)lysine => [Dihydrolipoyllysine-residue succinyltransferase] S-succinyldihydrolipoyllysine. 2-Oxoglutarate + Thiamin diphosphate <=> 3-Carboxy-1-hydroxypropyl-ThPP + CO2 (R00621, EC 1.2.4.2). Catalysed by 2-oxoglutarate dehydrogenase E1 component: sucA (SOPEG_0691). Then: 3-Carboxy-1-hydroxypropyl-ThPP + Enzyme N6-(lipoyl)lysine <=> [Dihydrolipoyllysine-residue succinyltransferase] S-succinyldihydrolipoyllysine + Thiamin diphosphate (R03316, EC 1.2.4.2). Catalysed by 2-oxoglutarate dehydrogenase E1 component: sucA. Alternatively: 2-Oxoglutarate + Enzyme N6-(lipoyl)lysine <=> [Dihydrolipoyllysine-residue succinyltransferase] S-succinyldihydrolipoyllysine + CO2 (R01700, EC 1.2.4.2). Catalysed by 2-oxoglutarate dehydrogenase E1 component: sucA.
Step 2: [Dihydrolipoyllysine-residue succinyltransferase] S-succinyldihydrolipoyllysine <=> Succinyl-CoA + Enzyme N6-(dihydrolipoyl)lysine. Succinyl-CoA + Enzyme N6-(dihydrolipoyl)lysine <=> CoA + [Dihydrolipoyllysine-residue succinyltransferase] S-succinyldihydrolipoyllysine (R02570, EC 2.3.1.61). Catalysed by 2-oxoglutarate dehydrogenase E2 component (dihydrolipoamide succinyltransferase): sucB (SOPEG_0692).
Step 3: Enzyme N6-(dihydrolipoyl)lysine <=> Enzyme N6-(lipoyl)lysine. Enzyme N6-(dihydrolipoyl)lysine + NAD+ <=> Enzyme N6-(lipoyl)lysine + NADH + H+ (R07618, EC 1.8.1.4). Catalysed by dihydrolipoyl dehydrogenase: lpdA (SOPEG_2669).
Step 4: Succinyl-CoA <=> Succinate. ATP + Succinate + CoA <=> ADP + Orthophosphate + Succinyl-CoA (R00405, EC 6.2.1.5). Catalysed by succinyl-CoA synthetase alpha subunit: sucD (SOPEG_0694); succinyl-CoA synthetase beta subunit: sucC (SOPEG_0693).
Step 5: Succinate <=> Fumarate. Quinone + Succinate <=> Hydroquinone + Fumarate (R02164, EC 1.3.5.1). Catalysed by succinate dehydrogenase flavoprotein subunit: sdhA (SOPEG_0689); succinate dehydrogenase iron-sulfur subunit: sdhB (SOPEG_0690); succinate dehydrogenase cytochrome b subunit: sdhC (SOPEG_0687); succinate dehydrogenase membrane anchor subunit: sdhD (SOPEG_0688).
Step 6: Fumarate <=> (S)-Malate. (S)-Malate <=> Fumarate + H2O (R01082, EC 4.2.1.2). Catalysed by fumarate hydratase, class II: fumC (SOPEG_2341).
Step 7: (S)-Malate => Oxaloacetate. (S)-Malate + Quinone <=> Oxaloacetate + Hydroquinone (R00361, EC 1.1.5.4). Catalysed by malate dehydrogenase (quinone): mqo (SOPEG_3085).

Pyruvate oxidation, pyruvate => acetyl-CoA (module M00307, complete in this genome)
Step 1: Pyruvate + Thiamin diphosphate => 2-(alpha-Hydroxyethyl)thiamine diphosphate. Pyruvate + Thiamin diphosphate <=> 2-(alpha-Hydroxyethyl)thiamine diphosphate + CO2 (R00014, EC 1.2.4.1). Catalysed by pyruvate dehydrogenase E1 component: aceE (SOPEG_2671).
Step 2: 2-(alpha-Hydroxyethyl)thiamine diphosphate + Enzyme N6-(lipoyl)lysine <=> [Dihydrolipoyllysine-residue acetyltransferase] S-acetyldihydrolipoyllysine + Thiamin diphosphate (R03270, EC 1.2.4.1). Catalysed by pyruvate dehydrogenase E1 component: aceE.
Step 3: [Dihydrolipoyllysine-residue acetyltransferase] S-acetyldihydrolipoyllysine <=> Acetyl-CoA + Enzyme N6-(dihydrolipoyl)lysine. Acetyl-CoA + Enzyme N6-(dihydrolipoyl)lysine <=> CoA + [Dihydrolipoyllysine-residue acetyltransferase] S-acetyldihydrolipoyllysine (R02569, EC 2.3.1.12). Catalysed by pyruvate dehydrogenase E2 component (dihydrolipoyllysine-residue acetyltransferase): aceF (SOPEG_2670).
  Alternative to steps 1-3: Pyruvate => Acetyl-CoA. Pyruvate + CoA + NAD+ <=> Acetyl-CoA + CO2 + NADH + H+ (R00209, EC 1.2.1.104). Catalysed by pyruvate dehydrogenase E1 component: aceE; dihydrolipoyl dehydrogenase: lpdA; pyruvate dehydrogenase E2 component (dihydrolipoyllysine-residue acetyltransferase): aceF.
Step 4: Enzyme N6-(dihydrolipoyl)lysine <=> Enzyme N6-(lipoyl)lysine. Reaction R07618 (lpdA), as in step 3 of module M00011.

Citrate cycle (TCA cycle, Krebs cycle) (module M00009, partly present)
Step 1: Acetyl-CoA + Oxaloacetate <=> Citrate. Citrate + CoA <=> Acetyl-CoA + H2O + Oxaloacetate (R00351, EC 2.3.3.1). Catalysed by citrate synthase: gltA (SOPEG_0686).
Step 2: Citrate <=> Isocitrate. Reaction R01325 then R01900 or R01324. No gene is listed for this step.
Step 3: Isocitrate => 2-Oxoglutarate. Isocitrate + NADP+ <=> Oxalosuccinate + NADPH + H+ (R01899, EC 1.1.1.42). Catalysed by isocitrate dehydrogenase: icd (SOPEG_3963). Then: Oxalosuccinate <=> 2-Oxoglutarate + CO2 (R00268, EC 1.1.1.42). Catalysed by isocitrate dehydrogenase: icd. Alternatively: Isocitrate + NADP+ <=> 2-Oxoglutarate + CO2 + NADPH + H+ (R00267, EC 1.1.1.42). Catalysed by isocitrate dehydrogenase: icd.
Step 4: 2-Oxoglutarate + Enzyme N6-(lipoyl)lysine => [Dihydrolipoyllysine-residue succinyltransferase] S-succinyldihydrolipoyllysine. Reaction R00621 (sucA), as in step 1 of module M00011. Then: Reaction R03316 (sucA), as in step 1 of module M00011. Alternatively: Reaction R01700 (sucA), as in step 1 of module M00011.
Step 5: [Dihydrolipoyllysine-residue succinyltransferase] S-succinyldihydrolipoyllysine <=> Succinyl-CoA + Enzyme N6-(dihydrolipoyl)lysine. Reaction R02570 (sucB), as in step 2 of module M00011.
Step 6: Enzyme N6-(dihydrolipoyl)lysine <=> Enzyme N6-(lipoyl)lysine. Reaction R07618 (lpdA), as in step 3 of module M00011.
Step 7: Succinyl-CoA <=> Succinate. Reaction R00405 (sucD, sucC), as in step 4 of module M00011.
Step 8: Succinate <=> Fumarate. Reaction R02164 (sdhA, sdhB, sdhC, sdhD), as in step 5 of module M00011.
Step 9: Fumarate <=> (S)-Malate. Reaction R01082 (fumC), as in step 6 of module M00011.
Step 10: (S)-Malate => Oxaloacetate. Reaction R00361 (mqo), as in step 7 of module M00011.

Further reactions
  Oxaloacetate => Phosphoenolpyruvate. ATP + Oxaloacetate <=> ADP + Phosphoenolpyruvate + CO2 (R00341, EC 4.1.1.49). Catalysed by phosphoenolpyruvate carboxykinase (ATP): pck (SOPEG_0286).

Modules complete in this genome
  Citrate cycle, second carbon oxidation, 2-oxoglutarate => oxaloacetate (M00011)
  Pyruvate oxidation, pyruvate => acetyl-CoA (M00307)
